A KEGG organism pathway
Organism: Streptomyces actuosus (Prokaryotes > Bacteria > Actinomycetota > Streptomyces)
Projected from a reference pathway through KEGG orthologs, so not all of it need apply to this organism.
Only part of this genome's gene assignments is listed here.

Interactions and regulation (reference wiring, genes placed by orthology)
DMT42_26685 [MMAB] activates Cob(II)alamin by binding.

Genes
metH (DMT42_07305): methionine synthase [K00548; EC 2.1.1.13]
metH (DMT42_11715): methionine synthase [K00548; EC 2.1.1.13]
DMT42_26685: cob(I)yrinic acid a,c-diamide adenosyltransferase [K00798; EC 2.5.1.17]

The pathway described above: Cobalamin transport and metabolism - Streptomyces actuosus
KEGG pathway sact04980
Class: Organismal Systems > Digestive system
